Organism: Oceanispirochaeta crateris K2, genome GCF_008329965.1 (Spirochaetota); 3 of 4 orthologous groups of one pathway present.

- ProB, Glutamate 5-kinase (COG0263; EC 2.7.2.11): EXM22_RS05010 (WP_149485461.1, 262 aa)
- ProA, Gamma-glutamyl phosphate reductase (COG0014; EC 1.2.1.41): EXM22_RS08350 (WP_149486072.1, 433 aa)
- ProC, Pyrroline-5-carboxylate reductase (COG0345; EC 1.5.1.2): EXM22_RS15815 (WP_149487445.1, 268 aa)
Not found in this genome: OCDMu (COG2423)

Pathway or system: Proline biosynthesis.
